Pentose phosphate pathway in Bradyrhizobium cajani

Class: Carbohydrate degradation. Proteins placed by automatic annotation (unreviewed entries).

Sub-pathway: D-ribose 5-phosphate from D-ribulose 5-phosphate (non-oxidative stage)
Step 1 of 1: ribose-5-phosphate isomerase (EC 5.3.1.6). Genes: rpiA (GPL20_23985, A0A844TM98)
  aldehydo-D-ribose 5-phosphate = D-ribulose 5-phosphate [RHEA:14657]

Sub-pathway: D-glyceraldehyde 3-phosphate and beta-D-fructose 6-phosphate from D-ribose 5-phosphate and D-xylulose 5-phosphate (non-oxidative stage)
Step 2 of 3: transaldolase (EC 2.2.1.2). Genes: tal (GPL20_03215, A0A844T038)
  D-sedoheptulose 7-phosphate + D-glyceraldehyde 3-phosphate = D-erythrose 4-phosphate + beta-D-fructose 6-phosphate [RHEA:17053]

Sub-pathway: D-ribulose 5-phosphate from D-glucose 6-phosphate (oxidative stage)
Step 1 of 3: glucose-6-phosphate dehydrogenase (NADP(+)) (EC 1.1.1.49); glucose-6-phosphate dehydrogenase [NAD(P)(+)] (EC 1.1.1.363). Genes: zwf (GPL20_03225, A0A844T6W2)
  D-glucose 6-phosphate + NADP(+) = 6-phospho-D-glucono-1,5-lactone + NADPH + H(+) [RHEA:15841]
Step 2 of 3: 6-phosphogluconolactonase (EC 3.1.1.31). Genes: pgl (GPL20_03230, A0A844TBY7)
  6-phospho-D-glucono-1,5-lactone + H2O = 6-phospho-D-gluconate + H(+) [RHEA:12556]

Not placed at a step:
Other members. Genes: gnd (GPL20_03220, A0A844SZ16)
